Ubiquinone and other terpenoid-quinone biosynthesis in Dermacoccus nishinomiyaensis DSM 20448
Subsystem of AGORA2 Dermacoccus nishinomiyaensis DSM 20448, a genome-scale metabolic model of Dermacoccus nishinomiyaensis DSM 20448, version 2.01. It holds 6 reactions and 6 genes.

1. S-adenosylmethione:2-demthylmenaquinone methyltransferase (menaquinone 8)
   2-Demethylmenaquinone 8 + S-Adenosyl-L-methionine <=> S-Adenosyl-L-homocysteine + H+ + Menaquinone 8  (cytosol)

2. isochorismate synthase, EC 5.4.99.6
   chorismate <=> Isochorismate  (cytosol)
   Genes: g.244937.CDS.3

3. 2-succinyl-5-enolpyruvyl-6-hydroxy-3-cyclohexene-1-carboxylic-acid synthase, EC 2.2.1.9
   2-Oxoglutarate + H+ + Isochorismate => 2-Succinyl-5-enolpyruvyl-6-hydroxy-3-cyclohexene-1-carboxylate + CO2  (cytosol)
   Genes: g.244937.CDS.270

4. O-succinylbenzoate-CoA synthase, EC 4.2.1.-
   2-Succinyl-6-hydroxy-2,4-cyclohexadiene-1-carboxylate => H2O + o-Succinylbenzoate  (cytosol)
   Genes: g.244937.CDS.2526

5. o-succinylbenzoate-CoA ligase, EC 6.2.1.26
   ATP + CoA + o-Succinylbenzoate => AMP + Diphosphate + O-Succinylbenzoyl-CoA  (cytosol)
   Genes: g.244937.CDS.2373

6. naphthoate synthase, EC 4.1.3.36
   O-Succinylbenzoyl-CoA => CoA + 1,4-Dihydroxy-2-naphthoate  (cytosol)
   Genes: g.244937.CDS.1952 or g.244937.CDS.107